# Noct
Organism: Rattus norvegicus (translated from human by orthology)
Identifier: Q9ET55
Protein name: Nocturnin

Regulation collected from pathway and interaction resources:
- Clock induces transcription of Noct [ExTRI, GEREDB, Pavlidis2021; PMID 12865428, 18587630, 23729668]
- A0A0G2JSI8 regulates transcription of Noct [HTRIdb; PMID 20610535]
- Bmal1 induces transcription of Noct [ExTRI, GEREDB, Pavlidis2021; PMID 18587630]
- Creb1 (Cyclic AMP-responsive element-binding protein 1) induces transcription of Noct [ExTRI, NTNU.Curated, TFactS; PMID 12370297]
- Foxo1 (Forkhead box protein O1) induces transcription of Noct [TFactS; PMID 17254969]